pyruvate fermentation to ethanol I in Hypericibacter adhaerens
Subsystem of Hypericibacter-adhaerens (paromita98/RECONSTRUCTION-OF-GENOME-SCALE-METABOLIC-MODEL), a genome-scale metabolic model of Hypericibacter adhaerens. It holds 17 reactions and 3 genes.

- NAD + Ethanol <=> H+ + NADH + Acetaldehyde in the cytosol. Ethanol:NAD+ oxidoreductase (EC 1.1.1.1), encoded by NZ_CP042582_1_1403109_1404215. KEGG R00754; MetaNetX MNXR95725.
- NAD + Glycerol <=> H+ + NADH + D-Glyceraldehyde in the cytosol. Glycerol:NAD+ oxidoreductase (EC 1.1.1.21, 1.1.1.139), encoded by NZ_CP042582_1_1403109_1404215 or NZ_CP042582_1_4538686_4539510 or NZ_CP042582_1_4682220_4681402. KEGG R01036; MetaNetX MNXR95709.
- NAD + Retinol <=> H+ + NADH + Retinal in the cytosol. Retinol:NAD+ oxidoreductase (EC 1.1.1.1), encoded by NZ_CP042582_1_1403109_1404215. KEGG R02124; MetaNetX MNXR103439.
- H+ + NADH + Propanal <=> NAD + Optal in the cytosol. Propane-1,3-diol:NAD+ 1-oxidoreductase (EC 1.1.1.1), encoded by NZ_CP042582_1_1403109_1404215. KEGG R02377; MetaNetX MNXR95727.
- NAD + 2-phenylethanol <=> H+ + NADH + alpha-Tolualdehyde in the cytosol. Phenylethylalcohol:NAD+ oxidoreductase (EC 1.1.1.1), encoded by NZ_CP042582_1_1403109_1404215. KEGG R02611; MetaNetX MNXR95722.
- NAD + Tyrosol <=> H+ + NADH + 4-Hydroxyphenylacetaldehyde in the cytosol. 4-Hydroxyphenylethanol:NAD+ oxidoreductase (EC 1.1.1.1), encoded by NZ_CP042582_1_1403109_1404215. KEGG R04304; MetaNetX MNXR108795.
- NAD + 5beta-Cholestane-3alpha,7alpha,26-triol <=> H+ + NADH + 3alpha,7alpha-Dihydroxy-5beta-cholestan-26-al in the cytosol. rxn03282 (EC 1.1.1.1), encoded by NZ_CP042582_1_1403109_1404215. KEGG R04805; MetaNetX MNXR109129.
- NAD + 3,4-Dihydroxyphenylethyleneglycol <=> H+ + NADH + 3,4-Dihydroxymandelaldehyde in the cytosol. 3,4-Dihydroxyphenylethyleneglycol:NAD+ oxidoreductase (EC 1.1.1.1), encoded by NZ_CP042582_1_1403109_1404215. KEGG R04880; MetaNetX MNXR94833.
- NAD + Isoamyl alcohol <=> H+ + NADH + 3-Methylbutanal in the cytosol. 3-Methylbutanol:NAD(P) oxidoreductase (EC 1.1.1.1), encoded by NZ_CP042582_1_1403109_1404215. MetaNetX MNXR95720.
- NAD + 1-Naphthalenemethanol <=> H+ + NADH + 1-Naphthaldehyde in the cytosol. 1-hydroxymethylnaphthalene:NAD+ oxidoreductase (EC 1.1.1.1), encoded by NZ_CP042582_1_1403109_1404215. KEGG R06917; MetaNetX MNXR110642.
- NAD + (2-Naphthyl)methanol <=> H+ + NADH + 2-Naphthaldehyde in the cytosol. (2-naphthyl)methanol:NAD+ oxidoreductase (EC 1.1.1.1), encoded by NZ_CP042582_1_1403109_1404215. KEGG R06927; MetaNetX MNXR110652.
- H+ + NADH + Chloral hydrate => H2O + NAD + Trichloroethanol in the cytosol. Trichloroethanol:NAD+ oxidoreductase (EC 1.1.1.1), encoded by NZ_CP042582_1_1403109_1404215. KEGG R07105; MetaNetX MNXR110813.
- H+ + NADH + Aldophosphamide <=> NAD + Alcophosphamide in the cytosol. alcophosphamide:NAD+ oxidoreductase (EC 1.1.1.1), encoded by NZ_CP042582_1_1403109_1404215. KEGG R08281; MetaNetX MNXR111836.
- NAD + 2-Phenyl-1,3-propanediol monocarbamate <=> H+ + NADH + 3-Carbamoyl-2-phenylpropionaldehyde in the cytosol. 2-phenyl-1,3-propanediol monocarbamate:NAD+ oxidoreductase (EC 1.1.1.1), encoded by NZ_CP042582_1_1403109_1404215. KEGG R08306; MetaNetX MNXR111858.
- NAD + 4-Hydroxy-5-phenyltetrahydro-1,3-oxazin-2-one <=> H+ + NADH + 5-Phenyl-1,3-oxazinane-2,4-dione in the cytosol. 4-hydroxy-5-phenyltetrahydro-1,3-oxazin-2-one:NAD+ oxidoreductase (EC 1.1.1.1), encoded by NZ_CP042582_1_1403109_1404215. KEGG R08310; MetaNetX MNXR111862.
- NAD + trans-3-Chloro-2-propene-1-ol <=> H+ + NADH + 3-Chloroallyl aldehyde in the cytosol. trans-3-Chloro-2-propene-1-ol:NAD+ oxidoreductase (EC 1.1.1.1), encoded by NZ_CP042582_1_1403109_1404215. KEGG R05233; MetaNetX MNXR109409.
- NAD + cis-3-Chloro-2-propene-1-ol <=> H+ + NADH + cis-3-Chloroallyl aldehyde in the cytosol. cis-3-Chloro-2-propene-1-ol:NAD+ oxidoreductase (EC 1.1.1.1), encoded by NZ_CP042582_1_1403109_1404215. KEGG R05234; MetaNetX MNXR109410.

Genes: NZ_CP042582_1_1403109_1404215, NZ_CP042582_1_4538686_4539510, NZ_CP042582_1_4682220_4681402